One subsystem of AGORA2 Aeromonas media ARB13, a genome-scale metabolic model of Aeromonas media ARB13, version 2.01: 11 reactions and 14 genes.

1. 3,4-Dihydroxy-2-butanone-4-phosphate synthase, EC 4.1.99.12
   D-ribulose 5-phosphate(2-) → 3,4-dihydroxy-2-butanone 4-phosphate + Formate + proton  (cytosol)
   Genes: (Aeromonas_media_ARB13__.RAST.CDS.812 or Aeromonas_media_ARB13__.RAST.CDS.2300) and (Aeromonas_media_ARB13__.RAST.CDS.812 or Aeromonas_media_ARB13__.RAST.CDS.4119)

2. riboflavin synthase, EC 2.5.1.9
   4-(1-D-Ribitylamino)-5-aminouracil + 3,4-dihydroxy-2-butanone 4-phosphate → 6,7-Dimethyl-8-(1-D-ribityl)lumazine + 2 Water + hydrogenphosphate  (cytosol)
   Genes: Aeromonas_media_ARB13__.RAST.CDS.811

3. riboflavin synthase, EC 2.5.1.9
   2 6,7-Dimethyl-8-(1-D-ribityl)lumazine → 4-(1-D-Ribitylamino)-5-aminouracil + Riboflavin  (cytosol)
   Genes: Aeromonas_media_ARB13__.RAST.CDS.1427 or Aeromonas_media_ARB13__.RAST.CDS.813

4. Riboflavin Kinase, EC 2.7.1.26
   ATP + Riboflavin → ADP + FMN + proton  (cytosol)
   Genes: Aeromonas_media_ARB13__.RAST.CDS.2493 and Aeromonas_media_ARB13__.RAST.CDS.2493

5. FMN Adenylyltransferase, EC 2.7.7.2
   ATP + FMN + proton → Flavin adenine dinucleotide oxidized + Diphosphate  (cytosol)
   Genes: Aeromonas_media_ARB13__.RAST.CDS.2493 and Aeromonas_media_ARB13__.RAST.CDS.2493

6. Ferroxidase, EC 1.16.3.1
   4 Fe2+ + 4 proton + O2 → 4 Fe3+ + 2 Water  (cytosol)
   Genes: Aeromonas_media_ARB13__.RAST.CDS.2110

7. GTP cyclohydrolase II, EC 3.5.4.25
   GTP + 3 Water → 2,5-Diamino-6-hydroxy-4-(5-phosphoribosylamino)-pyrimidine + Formate + 2 proton + Diphosphate  (cytosol)
   Genes: Aeromonas_media_ARB13__.RAST.CDS.4119 or Aeromonas_media_ARB13__.RAST.CDS.812

8. diaminohydroxyphosphoribosylaminopyrimidine deaminase, EC 3.5.4.26
   2,5-Diamino-6-hydroxy-4-(5-phosphoribosylamino)-pyrimidine + Water + proton → 5-Amino-6-(5-phosphoribosylamino)uracil + Ammonium  (cytosol)
   Genes: Aeromonas_media_ARB13__.RAST.CDS.814 and Aeromonas_media_ARB13__.RAST.CDS.814

9. 5-amino-6-(5-phosphoribosylamino)uracil reductase, EC 1.1.1.193
   5-Amino-6-(5-phosphoribosylamino)uracil + proton + Nicotinamide adenine dinucleotide phosphate - reduced → 5-Amino-6-(5-phosphoribitylamino)uracil + Nicotinamide adenine dinucleotide phosphate  (cytosol)
   Genes: Aeromonas_media_ARB13__.RAST.CDS.814

10. GTP diphosphokinase, EC 2.7.6.5
   ATP + GTP → AMP + Guanosine 3-diphosphate 5-triphosphate + proton  (cytosol)
   Genes: Aeromonas_media_ARB13__.RAST.CDS.2903 or Aeromonas_media_ARB13__.RAST.CDS.3466

11. 5-Nucleotidase (dTMP), EC 3.1.3.35, 3.1.3.5, 3.1.3.89
   Water + NMN → hydrogenphosphate + N-Ribosylnicotinamide  (cytosol)
   Genes: Aeromonas_media_ARB13__.RAST.CDS.3747 or Aeromonas_media_ARB13__.RAST.CDS.2997 or Aeromonas_media_ARB13__.RAST.CDS.3528

Subsystem: Vitamin B2 metabolism